Gluconeogenesis in Amblyomma variegatum

Class: Carbohydrate biosynthesis. Proteins placed by automatic annotation (unreviewed entries).

Member: triose-phosphate isomerase (EC 5.3.1.1). Genes: F0J8Y1
  D-glyceraldehyde 3-phosphate = dihydroxyacetone phosphate [RHEA:18585]
